Organism: Chenopodium quinoa
Source: MapMan bin assignment (MapMan store resource 546)

Genes assigned to this bin (2):
- aur62002162-ra
- aur62015547-ra

MapMan bin: Cell division > cytokinesis > phragmoplast microtubule organization > microtubule-based motor protein (Kinesin-10)
Identifier: 13.4.3.4
Parent bin: Cell division > cytokinesis > phragmoplast microtubule organization
